Organism: Pantoea vagans. Proteins placed by automatic annotation (unreviewed entries).

Sub-pathway: 2-amino-4-hydroxy-6-hydroxymethyl-7,8-dihydropteridine diphosphate from 7,8-dihydroneopterin triphosphate
Step 3 of 4: dihydroneopterin aldolase (EC 4.1.2.25); 7,8-dihydroneopterin epimerase (EC 5.1.99.8). Genes: folB (LK04_01915, A0A0U3U6U6)
  7,8-dihydroneopterin = 6-hydroxymethyl-7,8-dihydropterin + glycolaldehyde [RHEA:10540]
  7,8-dihydroneopterin = 7,8-dihydromonapterin [RHEA:45328]

Sub-pathway: 7,8-dihydrofolate from 2-amino-4-hydroxy-6-hydroxymethyl-7,8-dihydropteridine diphosphate and 4-aminobenzoate
Step 1 of 2: dihydropteroate synthase (EC 2.5.1.15). Genes: folP (LK04_16410, A0A0U3JYX4)
  (7,8-dihydropterin-6-yl)methyl diphosphate + 4-aminobenzoate = 7,8-dihydropteroate + diphosphate [RHEA:19949]
Step 2 of 2: tetrahydrofolate synthase (EC 6.3.2.17); dihydrofolate synthase (EC 6.3.2.12). Genes: LK04_05360 (A0A0U3UXD6)
  (6S)-5,6,7,8-tetrahydrofolyl-(gamma-L-Glu)(n) + L-glutamate + ATP = (6S)-5,6,7,8-tetrahydrofolyl-(gamma-L-Glu)(n+1) + ADP + phosphate + H(+) [RHEA:10580]
  7,8-dihydropteroate + L-glutamate + ATP = 7,8-dihydrofolate + ADP + phosphate + H(+) [RHEA:23584]
  (6R)-5,10-methylenetetrahydrofolyl-(gamma-L-Glu)(n) + L-glutamate + ATP = (6R)-5,10-methylenetetrahydrofolyl-(gamma-L-Glu)(n+1) + ADP + phosphate + H(+) [RHEA:51912]
  10-formyltetrahydrofolyl-(gamma-L-Glu)(n) + L-glutamate + ATP = 10-formyltetrahydrofolyl-(gamma-L-Glu)(n+1) + ADP + phosphate + H(+) [RHEA:51904]

Sub-pathway: 5,6,7,8-tetrahydrofolate from 7,8-dihydrofolate
Step 1 of 1: dihydrofolate reductase (EC 1.5.1.3). Genes: folA (LK04_15545, A0A0U3UI30)
  (6S)-5,6,7,8-tetrahydrofolate + NADP(+) = 7,8-dihydrofolate + NADPH + H(+) [RHEA:15009]

Not placed at a step:
Other members. Genes: LK04_15090 (A0A0U3K1Y8)

Pathway: tetrahydrofolate biosynthesis (cofactor biosynthesis) in Pantoea vagans.
